A KEGG organism pathway
Organism: Vallitalea pronyensis (Prokaryotes > Bacteria > Clostridia > Vallitalea)
Projected from a reference pathway through KEGG orthologs, so not all of it need apply to this organism.

Reaction sequence 1:
(1) L-Aspartate => Iminoaspartate. L-Aspartate + Oxygen <=> Iminoaspartate + Hydrogen peroxide (R00481, EC 1.4.3.16). Catalysed by L-aspartate oxidase: HZI73_01805.
(2) Iminoaspartate => Quinolinate. Quinolinate + 2 H2O + Orthophosphate <=> Iminoaspartate + Glycerone phosphate (R04292, EC 2.5.1.72). Catalysed by quinolinate synthase: nadA (HZI73_01800).
(3) Quinolinate => Nicotinate D-ribonucleotide. Nicotinate D-ribonucleotide + Diphosphate + CO2 <=> Quinolinate + 5-Phospho-alpha-D-ribose 1-diphosphate (R03348, EC 2.4.2.19). Catalysed by nicotinate-nucleotide pyrophosphorylase (carboxylating): nadC (HZI73_01810).
(4) Nicotinate D-ribonucleotide <=> Deamino-NAD+. ATP + Nicotinate D-ribonucleotide <=> Diphosphate + Deamino-NAD+ (R03005, EC 2.7.7.18). Catalysed by nicotinate-nucleotide adenylyltransferase: HZI73_14535.
(5) Deamino-NAD+ => NAD+. ATP + Deamino-NAD+ + L-Glutamine + H2O <=> AMP + Diphosphate + NAD+ + L-Glutamate (R00257, EC 6.3.5.1). Catalysed by NAD+ synthase (glutamine-hydrolysing): HZI73_17030.

Further reactions:
  Succinate semialdehyde => Succinate. Succinate semialdehyde + NAD+ + H2O <=> Succinate + NADH + H+ (R00713, EC 1.2.1.16). Catalysed by succinate-semialdehyde dehydrogenase / glutarate-semialdehyde dehydrogenase: HZI73_07915.
  Succinate semialdehyde => Succinate. Succinate semialdehyde + NADP+ + H2O <=> Succinate + NADPH + H+ (R00714, EC 1.2.1.16, 1.2.1.79). Catalysed by succinate-semialdehyde dehydrogenase / glutarate-semialdehyde dehydrogenase: HZI73_07915.
  Nicotinate D-ribonucleotide <=> Nicotinate. Nicotinate D-ribonucleotide + Diphosphate + ADP + Orthophosphate <=> Nicotinate + 5-Phospho-alpha-D-ribose 1-diphosphate + ATP + H2O + H+ (R01724, EC 6.3.4.21). Catalysed by nicotinate phosphoribosyltransferase: HZI73_03565.
  Nicotinate D-ribonucleotide => Nicotinate D-ribonucleoside. Nicotinate D-ribonucleotide + H2O <=> Nicotinate D-ribonucleoside + Orthophosphate (R03346, EC 3.1.3.5). Catalysed by 5'/3'-nucleotidase: surE (HZI73_20145); 2',3'-cyclic-nucleotide 2'-phosphodiesterase / 3'-nucleotidase / 5'-nucleotidase: HZI73_17110; 5'-nucleotidase / UDP-sugar diphosphatase: HZI73_17820.
  Nicotinate D-ribonucleoside <=> Nicotinate. Nicotinate D-ribonucleoside + Orthophosphate <=> Nicotinate + alpha-D-Ribose 1-phosphate + H+ (R02295, EC 2.4.2.1). Catalysed by purine-nucleoside phosphorylase: HZI73_20685; purine-nucleoside phosphorylase: deoD (HZI73_10230), HZI73_26035.
  Deamino-NAD+ => Nicotinate D-ribonucleotide. Deamino-NAD+ + H2O <=> AMP + Nicotinate D-ribonucleotide (R03004, EC 3.6.1.9). Catalysed by nucleoside triphosphate diphosphatase: mazG (HZI73_00215).
  NAD+ => Nicotinamide D-ribonucleotide. NAD+ + H2O <=> AMP + Nicotinamide D-ribonucleotide (R00103, EC 3.6.1.9). Catalysed by nucleoside triphosphate diphosphatase: mazG.
  Nicotinamide D-ribonucleotide <=> NAD+. ATP + Nicotinamide D-ribonucleotide <=> Diphosphate + NAD+ (R00137, EC 2.7.7.18). Catalysed by nicotinate-nucleotide adenylyltransferase: HZI73_14535.
  NAD+ => NADP+. ATP + NAD+ <=> ADP + NADP+ (R00104, EC 2.7.1.23). Catalysed by NAD+ kinase: HZI73_16520.
  Nicotinamide D-ribonucleotide => Nicotinamide-beta-riboside. Nicotinamide D-ribonucleotide + H2O <=> Nicotinamide-beta-riboside + Orthophosphate (R02323, EC 3.1.3.5). Catalysed by 5'/3'-nucleotidase: surE; 2',3'-cyclic-nucleotide 2'-phosphodiesterase / 3'-nucleotidase / 5'-nucleotidase: HZI73_17110; 5'-nucleotidase / UDP-sugar diphosphatase: HZI73_17820.
  Nicotinamide-beta-riboside <=> Nicotinamide. Nicotinamide-beta-riboside + Orthophosphate <=> Nicotinamide + alpha-D-Ribose 1-phosphate (R02294, EC 2.4.2.1). Catalysed by purine-nucleoside phosphorylase: HZI73_20685; purine-nucleoside phosphorylase: deoD, HZI73_26035.

Name of this pathway: Nicotinate and nicotinamide metabolism - Vallitalea pronyensis
KEGG pathway vpy00760
Class: Metabolism > Metabolism of cofactors and vitamins

Modules complete in this genome:
  NAD biosynthesis, aspartate => quinolinate => NAD (M00115)
